Proline degradation in Marivivens LCG002

Genome GCF_030264275.1 (Alphaproteobacteria); 2 of 2 orthologous groups present.

- AdhE, Succinate-semialdehyde dehydrogenase (COG1012; EC 1.2.1.16): QQG91_RS01495 (WP_285771218.1, 492 aa), QQG91_RS01935 (WP_285771297.1, 675 aa), QQG91_RS03575 (WP_285771612.1, 504 aa), QQG91_RS05100 (WP_285771893.1, 499 aa), QQG91_RS08375 (WP_285769774.1, 492 aa), QQG91_RS12285 (WP_285770517.1, 507 aa), QQG91_RS13355 (WP_285772362.1, 478 aa), QQG91_RS15050 (WP_285772372.1, 790 aa)
  (1) succinate semialdehyde + NADP(+) + H2O = succinate + NADPH + 2 H(+). (2) succinate semialdehyde + NAD(+) + H2O = succinate + NADH + 2 H(+)
- PutA, Proline dehydrogenase (COG0506; EC 1.5.5.2): QQG91_RS10260 (WP_285770134.1, 1146 aa)
  L-proline + a quinone = (S)-1-pyrroline-5-carboxylate + a quinol + H(+)
